(R)-pantothenate biosynthesis in Phormidesmis priestleyi ULC007

Class: Cofactor biosynthesis. Proteins placed by automatic annotation (unreviewed entries).

Sub-pathway: (R)-pantoate from 3-methyl-2-oxobutanoate
Step 1 of 2: 3-methyl-2-oxobutanoate hydroxymethyltransferase (EC 2.1.2.11). Genes: panB (C7B65_11655, A0A2T1DFI8)
  (6R)-5,10-methylene-5,6,7,8-tetrahydrofolate + 3-methyl-2-oxobutanoate + H2O = 2-dehydropantoate + (6S)-5,6,7,8-tetrahydrofolate [RHEA:11824]

Sub-pathway: (R)-pantothenate from (R)-pantoate and beta-alanine
Step 1 of 1: pantoate--beta-alanine ligase (AMP-forming) (EC 6.3.2.1); (d)CMP kinase (EC 2.7.4.25). Genes: panC/cmk (C7B65_01985, A0A2T1DPA9)
  (R)-pantoate + beta-alanine + ATP = (R)-pantothenate + AMP + diphosphate + H(+) [RHEA:10912]
  dCMP + ATP = dCDP + ADP [RHEA:25094]
  CMP + ATP = CDP + ADP [RHEA:11600]
